Organism: Stenotrophomonas ginsengisoli. Proteins placed by automatic annotation (unreviewed entries).

Sub-pathway: L-methionine from S-methyl-5-thio-alpha-D-ribose 1-phosphate
Step 1 of 6: S-methyl-5-thioribose-1-phosphate isomerase (EC 5.3.1.23). Genes: mtnA (ABB30_12355, A0A0R0D175)
  5-(methylsulfanyl)-alpha-D-ribose 1-phosphate = 5-(methylsulfanyl)-D-ribulose 1-phosphate [RHEA:19989]
  5-deoxy-alpha-D-ribose 1-phosphate = 5-deoxy-D-ribulose 1-phosphate [RHEA:61296]
Step 2 of 6: methylthioribulose 1-phosphate dehydratase (EC 4.2.1.109). Genes: mtnB (ABB30_02905, A0A0R0D9P5)
  5-(methylsulfanyl)-D-ribulose 1-phosphate = 5-methylsulfanyl-2,3-dioxopentyl phosphate + H2O [RHEA:15549]
Step 3 of 6: acireductone synthase (EC 3.1.3.77). Genes: mtnC (ABB30_02915, A0A0R0DL73)
  5-methylsulfanyl-2,3-dioxopentyl phosphate + H2O = 1,2-dihydroxy-5-(methylsulfanyl)pent-1-en-3-one + phosphate [RHEA:21700]
Step 5 of 6: acireductone dioxygenase (Ni(2+)-requiring) (EC 1.13.11.53); acireductone dioxygenase (Fe(2+)-requiring) (EC 1.13.11.54). Genes: mtnD (ABB30_02910, A0A0R0DBF9)
  1,2-dihydroxy-5-(methylsulfanyl)pent-1-en-3-one + O2 = 3-(methylsulfanyl)propanoate + CO + formate + 2 H(+) [RHEA:14161]
  1,2-dihydroxy-5-(methylsulfanyl)pent-1-en-3-one + O2 = 4-methylsulfanyl-2-oxobutanoate + formate + 2 H(+) [RHEA:24504]

Pathway: L-methionine biosynthesis via salvage pathway (amino-acid biosynthesis) in Stenotrophomonas ginsengisoli.
